Organism: Sorghum bicolor
Source: MapMan bin assignment (PLAZA 5.0)

A-class protein (2):
LOC8058904, LOC110430202

B-G-class protein (9):
LOC110430312, LOC8055498, LOC8057732, LOC8065918, LOC8066145, LOC8067585, LOC8081250, LOC8084340, LOC8085962

H-class protein (1):
LOC8057505

MapMan bin: Vesicle trafficking > post-Golgi trafficking > vesicle tethering > RAB-GTPase membrane association > RAB-GDI displacement factor (GDF) activities
Identifier: 22.3.4.4.3
Parent bin: Vesicle trafficking > post-Golgi trafficking > vesicle tethering > RAB-GTPase membrane association
Child terms with annotated genes: Vesicle trafficking > post-Golgi trafficking > vesicle tethering > RAB-GTPase membrane association > RAB-GDI displacement factor (GDF) activities > A-class Rab-GDF protein (2); Vesicle trafficking > post-Golgi trafficking > vesicle tethering > RAB-GTPase membrane association > RAB-GDI displacement factor (GDF) activities > B-G-class Rab-GDF protein (9); Vesicle trafficking > post-Golgi trafficking > vesicle tethering > RAB-GTPase membrane association > RAB-GDI displacement factor (GDF) activities > H-class Rab-GDF protein (1)
